Metabolic network rhea_SCLS1 of Sclerotinia sclerotiorum (strain ATCC 18683 / 1980 / Ss-1) (White mold) (Whetzelinia sclerotiorum): one group of reactions.

- S-methyl-5-thioribose-1-phosphate isomerase: 5-(methylsulfanyl)-alpha-D-ribose 1-phosphate <=> 5-(methylsulfanyl)-D-ribulose 1-phosphate [generic compartment 1]. Genes: SS1G_04585

Group: Isomerases: intramolecular oxidoreductases (EC 5.3)
